Thiamine metabolism - Martelella mediterranea
KEGG pathway mmed00730
Organism: Martelella mediterranea (Prokaryotes > Bacteria > Alphaproteobacteria > Martelella)
The steps and any description are KEGG's general ones. This genome's genes are matched to them by orthology.
Class: Metabolism > Metabolism of cofactors and vitamins

Thiamine salvage pathway, HMP/HET => TMP (module M00899, complete in this genome):
1) 5-(2-Hydroxyethyl)-4-methylthiazole => 4-Methyl-5-(2-phosphooxyethyl)thiazole. ATP + 5-(2-Hydroxyethyl)-4-methylthiazole <=> ADP + 4-Methyl-5-(2-phosphooxyethyl)thiazole (R04448, EC 2.7.1.50). Catalysed by hydroxyethylthiazole kinase: thiM (Mame_02340).
2) New starting compound: 4-Amino-5-hydroxymethyl-2-methylpyrimidine => 4-Amino-2-methyl-5-(phosphooxymethyl)pyrimidine. ATP + 4-Amino-5-hydroxymethyl-2-methylpyrimidine <=> ADP + 4-Amino-2-methyl-5-(phosphooxymethyl)pyrimidine (R03471, EC 2.7.1.49). Catalysed by hydroxymethylpyrimidine/phosphomethylpyrimidine kinase: thiD (Mame_02338).
3) 4-Amino-2-methyl-5-(phosphooxymethyl)pyrimidine => 4-Amino-5-hydroxymethyl-2-methylpyrimidine diphosphate. ATP + 4-Amino-2-methyl-5-(phosphooxymethyl)pyrimidine <=> ADP + 4-Amino-5-hydroxymethyl-2-methylpyrimidine diphosphate (R04509, EC 2.7.4.7). Catalysed by hydroxymethylpyrimidine/phosphomethylpyrimidine kinase: thiD.
4) 4-Amino-5-hydroxymethyl-2-methylpyrimidine diphosphate + 4-Methyl-5-(2-phosphooxyethyl)thiazole => Thiamin monophosphate. 4-Amino-5-hydroxymethyl-2-methylpyrimidine diphosphate + 4-Methyl-5-(2-phosphooxyethyl)thiazole <=> Diphosphate + Thiamin monophosphate (R03223, EC 2.5.1.3). Catalysed by thiamine-phosphate pyrophosphorylase: thiE (Mame_02339), Mame_03508.

Thiamine biosynthesis, archaea, AIR (+ NAD+) => TMP/TPP (module M00896, partly present):
1) Glycine + NAD+ => ADP-5-ethyl-4-methylthiazole-2-carboxylate. Reaction R12026. No gene is listed for this step.
2) ADP-5-ethyl-4-methylthiazole-2-carboxylate => 2-(2-Carboxy-4-methylthiazol-5-yl)ethyl phosphate. Reaction R10711. No gene is listed for this step.
3) New starting compound: Aminoimidazole ribotide => 4-Amino-2-methyl-5-(phosphooxymethyl)pyrimidine. Aminoimidazole ribotide + S-Adenosyl-L-methionine <=> 4-Amino-2-methyl-5-(phosphooxymethyl)pyrimidine + 5'-Deoxyadenosine + L-Methionine + Formate + CO (R03472, EC 4.1.99.17). Catalysed by phosphomethylpyrimidine synthase: thiC (Mame_00105).
4) 4-Amino-2-methyl-5-(phosphooxymethyl)pyrimidine => 4-Amino-5-hydroxymethyl-2-methylpyrimidine diphosphate. Reaction R04509 (thiD), as in step 3 of module M00899.
5) 4-Amino-5-hydroxymethyl-2-methylpyrimidine diphosphate + 2-(2-Carboxy-4-methylthiazol-5-yl)ethyl phosphate => Thiamin monophosphate. 4-Amino-5-hydroxymethyl-2-methylpyrimidine diphosphate + 2-(2-Carboxy-4-methylthiazol-5-yl)ethyl phosphate <=> Thiamin monophosphate + Diphosphate + CO2 (R10712, EC 2.5.1.3). Catalysed by thiamine-phosphate pyrophosphorylase: thiE, Mame_03508.
6) Thiamin monophosphate => Thiamin diphosphate. Reaction R00617. No gene is listed for this step.

Further reactions:
* Glycine => Iminoglycine. Glycine + Oxygen <=> Iminoglycine + Hydrogen peroxide (R07463, EC 1.4.3.19). Catalysed by glycine oxidase: hcnC_1 (Mame_01109).
* Thiamin monophosphate => Thiamine. Thiamin monophosphate + H2O <=> Thiamine + Orthophosphate (R02135, EC 3.1.3.1). Catalysed by alkaline phosphatase: phoA (Mame_01496).
* Thiamine => Thiamin diphosphate. ATP + Thiamine <=> AMP + Thiamin diphosphate (R00619, EC 2.7.6.2). Catalysed by thiamine pyrophosphokinase: Mame_00911.
* Thiamin diphosphate => Thiamin triphosphate. Thiamin diphosphate + ADP <=> Thiamin triphosphate + AMP (R11319, EC 2.7.4.3). Catalysed by adenylate kinase: adk (Mame_03959).
* D-Glyceraldehyde 3-phosphate + Pyruvate => 1-Deoxy-D-xylulose 5-phosphate. Pyruvate + D-Glyceraldehyde 3-phosphate <=> 1-Deoxy-D-xylulose 5-phosphate + CO2 (R05636, EC 2.2.1.7). Catalysed by 1-deoxy-D-xylulose-5-phosphate synthase: dxs_3 (Mame_03800).
* [Enzyme]-cysteine + L-Cysteine => [Enzyme]-S-sulfanylcysteine. [Enzyme]-cysteine + L-Cysteine <=> [Enzyme]-S-sulfanylcysteine + L-Alanine (R07460, EC 2.8.1.7). Catalysed by cysteine desulfurase: iscS (Mame_03442).

Modules complete in this genome:
* Thiamine salvage pathway, HMP/HET => TMP (M00899)
